Base excision repair - Corynebacterium variabile
KEGG pathway cva03410
Organism: Corynebacterium variabile (Prokaryotes > Bacteria > Actinomycetota > Corynebacterium)
The steps and any description are KEGG's general ones. This genome's genes are matched to them by orthology.
Class: Genetic Information Processing > Replication and repair

Genes:
nth (CVAR_2473): endonuclease III [K10773; EC 3.2.2.-, 4.2.99.18]
ung (CVAR_1743): uracil-DNA glycosylase [K03648; EC 3.2.2.27]
mutY (CVAR_0507): A/G-specific adenine glycosylase [K03575; EC 3.2.2.31]
alkA (CVAR_0162): DNA-3-methyladenine glycosylase [K03652; EC 3.2.2.21]
fpg2 (CVAR_1732): Formamidopyrimidine-DNA glycosylase [K10563; EC 3.2.2.23, 4.2.99.18]
CVAR_0546: Formamidopyrimidine-DNA glycosylase [K10563; EC 3.2.2.23, 4.2.99.18]
CVAR_0676: hypothetical protein [K05522; EC 3.2.2.-, 4.2.99.18]
CVAR_0962: DNA-3-methyladenine glycosidase I [K01246; EC 3.2.2.20]
CVAR_1894: hypothetical protein [K03649; EC 3.2.2.28]
CVAR_2247: hypothetical protein [K01142; EC 3.1.11.2]
xthA (CVAR_0464): exodeoxyribonuclease III [K01142; EC 3.1.11.2]
CVAR_0356: hypothetical protein [K01142; EC 3.1.11.2]
polA (CVAR_1225): DNA polymerase I [K02335; EC 2.7.7.7]
lig (CVAR_1805): DNA ligase [K01972; EC 6.5.1.2]
